Regulon: augustus_masked-scaffold02383-abinit-gene-0.6 targets (part 4 of 9)
Species: Castanea mollissima
Database: PlantRegMap

Genes with the motif in their promoter, continued:
g38563, augustus_masked-scaffold01845-abinit-gene-0.6, maker-scaffold15831-snap-gene-0.7, g76351, maker-scaffold01590-augustus-gene-0.43, g34125, augustus_masked-scaffold03860-abinit-gene-0.2, maker-scaffold11836-augustus-gene-0.3, maker-scaffold07641-augustus-gene-0.14, maker-scaffold14138-augustus-gene-0.8, g67046, g41020, g47020, g34765, g37347, maker-scaffold00471-augustus-gene-0.19, g55417, maker-scaffold11950-snap-gene-0.10, g12527, maker-scaffold05330-snap-gene-0.15, maker-scaffold15695-snap-gene-0.7, g13487, g10605, maker-scaffold03926-snap-gene-0.28, g49689,
g52381, augustus_masked-scaffold01933-abinit-gene-0.5, maker-scaffold07326-augustus-gene-0.11, g7173, g8937, g40456, g25259, g59872, maker-scaffold01828-snap-gene-0.29, g46377, g16479, g19699, g7483, g14655, g53140, maker-scaffold32092-augustus-gene-0.2, maker-scaffold11999-snap-gene-0.6, g38775, g38516, maker-scaffold02479-snap-gene-0.26, g33890, g28438, g21032, g67866, maker-scaffold06320-snap-gene-0.10,
maker-scaffold07117-augustus-gene-0.11, g24542, g69862, g63287, snap_masked-scaffold04157-abinit-gene-0.13, augustus_masked-scaffold02731-abinit-gene-0.2, maker-scaffold06358-snap-gene-0.16, augustus_masked-scaffold00324-abinit-gene-1.1, g10032, maker-scaffold10206-snap-gene-0.7, g32329, g20811, snap_masked-scaffold00448-abinit-gene-0.39, g13405, g66249, maker-scaffold02051-snap-gene-0.14, g29615, g51536, g41457, g3125, g34290, g16794, g4350, maker-scaffold11883-augustus-gene-0.10, maker-scaffold02282-augustus-gene-0.36,
g60017, g11463, augustus_masked-scaffold19162-abinit-gene-0.1, g32163, g20577, g36877, g16346, maker-scaffold05549-augustus-gene-0.14, maker-scaffold00160-snap-gene-1.16, maker-scaffold04299-snap-gene-0.24, maker-scaffold05227-snap-gene-0.14, g70254, g35547, g35505, g40290, maker-scaffold09228-snap-gene-0.11, augustus_masked-scaffold01362-abinit-gene-0.1, maker-scaffold07730-snap-gene-0.14, g30578, maker-scaffold05135-augustus-gene-0.5, g70782, g47349, g18028, maker-scaffold02099-augustus-gene-0.27, g52810,
maker-scaffold02734-snap-gene-0.12, g5868, g30817, g24716, g45269, g70265, augustus_masked-scaffold27915-abinit-gene-0.0, g4565, g39968, g45100, g43759, g4856, g289, maker-scaffold05637-augustus-gene-0.20, maker-scaffold04285-augustus-gene-0.21, maker-scaffold08578-snap-gene-0.13, g59152, g29028, g31087, g21910, g21597, g13237, g23838, maker-scaffold04997-snap-gene-0.29, maker-scaffold00577-augustus-gene-0.40,
g56573, g35054, maker-scaffold06251-augustus-gene-0.5, snap_masked-scaffold04365-abinit-gene-0.9, maker-scaffold00142-snap-gene-0.21, g2356, maker-scaffold03347-augustus-gene-0.14, maker-scaffold00592-augustus-gene-1.8, maker-scaffold12436-augustus-gene-0.5, g4463, maker-scaffold04902-augustus-gene-0.14, augustus_masked-scaffold14761-abinit-gene-0.1, g33998, snap_masked-scaffold04753-abinit-gene-0.10, g52194, g21816, maker-scaffold04384-snap-gene-0.19, g69235, g40524, g39084, g70223, maker-scaffold13138-augustus-gene-0.5, maker-scaffold02378-snap-gene-0.34, g7725, maker-scaffold04102-augustus-gene-0.32,
g68070, g63655, g46180, g66458, g20479, g37991, g2754, g38056, g1559, augustus_masked-scaffold14461-abinit-gene-0.1, g29583, g39376, maker-scaffold04002-augustus-gene-0.20, g18031, maker-scaffold02143-snap-gene-0.30, g46071, augustus_masked-scaffold03372-abinit-gene-0.7, g19136, g12301, maker-scaffold28118-augustus-gene-0.4, g32214, g74081, g5399, g65428, g8496,
maker-scaffold03189-augustus-gene-0.21, augustus_masked-scaffold16871-abinit-gene-0.0, g71431, g5341, snap_masked-scaffold07697-abinit-gene-0.4, maker-scaffold10014-snap-gene-0.12, maker-scaffold01929-augustus-gene-0.27, maker-scaffold06835-augustus-gene-0.15, maker-scaffold23616-snap-gene-0.3, augustus_masked-scaffold04884-abinit-gene-0.5, g63125, g6837, g18189, g15390, maker-scaffold01708-augustus-gene-0.17, g63634, g15300, g3349, g1040, g76655, g54493, g32210, g31642, g68675, g20447,
g51384, g33631, g3101, augustus_masked-scaffold13333-abinit-gene-0.1, g51861, g62260, augustus_masked-scaffold00822-abinit-gene-0.11, augustus_masked-scaffold15496-abinit-gene-0.2, g44564, g11900, snap_masked-scaffold09712-abinit-gene-0.4, g23454, maker-scaffold06474-augustus-gene-0.10, maker-scaffold03649-augustus-gene-0.17, maker-scaffold02276-snap-gene-0.28, maker-scaffold04163-augustus-gene-0.24, g21956, g34920, g15922, maker-scaffold00010-augustus-gene-1.34, maker-scaffold01915-snap-gene-0.31, maker-scaffold00255-snap-gene-0.42, maker-scaffold01114-augustus-gene-0.24, g29579, maker-scaffold07772-augustus-gene-0.7,
augustus_masked-scaffold03577-abinit-gene-0.6, maker-scaffold08329-snap-gene-0.16, g56310, maker-scaffold04490-augustus-gene-0.13, g19525, maker-scaffold02248-snap-gene-0.39, maker-scaffold00387-snap-gene-0.26, g18462, augustus_masked-scaffold08584-abinit-gene-0.0, maker-scaffold16332-snap-gene-0.4, g65565, g45563, g54533, g46964, maker-scaffold00506-augustus-gene-0.25, g49839, g9166, maker-scaffold02695-augustus-gene-0.27, g75545, maker-scaffold00188-augustus-gene-1.32, g63346, g6189, g29254, g2755, g25364,
maker-scaffold00552-snap-gene-0.34, g33929, g56536, g51930, maker-scaffold03113-snap-gene-0.21, g25738, g4480, maker-scaffold02162-snap-gene-0.26, g59504, g35997, augustus_masked-scaffold00111-abinit-gene-1.8, maker-scaffold02707-augustus-gene-0.21, augustus_masked-scaffold13616-abinit-gene-0.1, g35819, maker-scaffold02487-augustus-gene-0.18, g23232, g21417, maker-scaffold12465-snap-gene-0.6, g5880, maker-scaffold04739-augustus-gene-0.10, g56205, g6924, maker-scaffold02053-snap-gene-0.41, maker-scaffold00992-snap-gene-0.47, maker-scaffold00096-augustus-gene-1.41,
g35181, g9514, g18155, g30499, augustus_masked-scaffold04617-abinit-gene-0.1, augustus_masked-scaffold02092-abinit-gene-0.14, maker-scaffold18112-snap-gene-0.7, g64787, maker-scaffold09096-snap-gene-0.15, g39375, g56804, maker-scaffold01981-snap-gene-0.29, augustus_masked-scaffold26455-abinit-gene-0.1, g4458, maker-scaffold03025-augustus-gene-0.16, maker-scaffold13673-snap-gene-0.4, g3161, maker-scaffold01590-augustus-gene-0.40, g45774, g18989, g10339, g1526, g13673, maker-scaffold10658-augustus-gene-0.2, maker-scaffold09783-snap-gene-0.10,
g21110, g27128, maker-scaffold16132-snap-gene-0.4, augustus_masked-scaffold02392-abinit-gene-0.3, g31546, augustus_masked-scaffold01678-abinit-gene-0.1, maker-scaffold00073-augustus-gene-1.40, g27572, maker-scaffold05039-snap-gene-0.19, g18214, g12427, augustus_masked-scaffold06851-abinit-gene-0.3, g17577, g14804, maker-scaffold03998-snap-gene-0.14, g66723, g28533, snap_masked-scaffold13001-abinit-gene-0.4, maker-scaffold05738-augustus-gene-0.11, g71955, maker-scaffold03843-augustus-gene-0.14, augustus_masked-scaffold11451-abinit-gene-0.0, snap_masked-scaffold17145-abinit-gene-0.2, g22832, g51097,
g26155, maker-scaffold01146-snap-gene-0.45, g33058, g35057, snap_masked-scaffold01374-abinit-gene-0.37, g67958, g8848, g22268, g28989, g59218, maker-scaffold18982-snap-gene-0.6, g31539, g58982, g2856, g56989, maker-scaffold03621-snap-gene-0.31, augustus_masked-scaffold00406-abinit-gene-0.13, augustus_masked-scaffold33406-abinit-gene-0.0, g9517, g45442, g72105, maker-scaffold01862-augustus-gene-0.29, g23075, snap_masked-scaffold02735-abinit-gene-0.22, g47849,
g47422, g24890, g10544, g66560, g36567, g32794, g8716, g39523, g3413, maker-scaffold01115-snap-gene-0.40, maker-scaffold00492-snap-gene-0.41, maker-scaffold17752-snap-gene-0.4, maker-scaffold06132-snap-gene-0.8, g69740, g30940, g32451, g1473, g55394, g51721, g4214, g39847, g35369, g50044, g8470, augustus_masked-scaffold00191-abinit-gene-1.0,
g69759, g23329, g57133, g37411, g61205, g75415, augustus_masked-scaffold06506-abinit-gene-0.2, g47606, maker-scaffold01165-snap-gene-0.37, g46067, maker-scaffold00851-snap-gene-0.49, g61026, snap_masked-scaffold14309-abinit-gene-0.3, maker-scaffold05424-augustus-gene-0.11, g69175, g790, maker-scaffold02868-snap-gene-0.20, snap_masked-scaffold23081-abinit-gene-0.1, g70345, g43303, g76063, g59846, maker-scaffold19124-snap-gene-0.3, g30903, g42225,
maker-scaffold07299-augustus-gene-0.21, g6980, maker-scaffold18391-snap-gene-0.7, g36047, augustus_masked-scaffold00197-abinit-gene-0.8, g36479, g3364, g22421, maker-scaffold02533-snap-gene-0.35, g28581, g53130, g25918, g57627, maker-scaffold00083-augustus-gene-0.30, g10264, g34637, maker-scaffold04111-augustus-gene-0.15, g61607, g13759, snap_masked-scaffold01469-abinit-gene-0.18, augustus_masked-scaffold11781-abinit-gene-0.2, maker-scaffold04233-snap-gene-0.20, g77977, g44405, g74915,
maker-scaffold00890-augustus-gene-0.32, augustus_masked-scaffold06955-abinit-gene-0.0, maker-scaffold00159-snap-gene-0.38, g71612, maker-scaffold06043-augustus-gene-0.13, g25786, g25989, g47401, maker-scaffold02165-snap-gene-0.32, g27957, g7843, maker-scaffold06944-snap-gene-0.10, g2420, g49634, g53703, g59264, g40040, snap_masked-scaffold00110-abinit-gene-0.26, g11614, g30367, g23287, maker-scaffold00402-snap-gene-0.42, g75934, maker-scaffold02744-snap-gene-0.25, g44362,
maker-scaffold05839-augustus-gene-0.16, g13191, maker-scaffold19896-snap-gene-0.3, maker-scaffold02340-snap-gene-0.37, maker-scaffold00183-snap-gene-1.24, g20355, g56920, g56771, g48088, g30573, g61905, snap_masked-scaffold00522-abinit-gene-0.30, g68673, maker-scaffold06012-snap-gene-0.15, g56470, g40671, g26405, maker-scaffold01461-augustus-gene-0.26, maker-scaffold10923-snap-gene-0.8, g27655, augustus_masked-scaffold04084-abinit-gene-0.5, g57213, g30593, maker-scaffold04072-augustus-gene-0.14, g18852,
g34345, g53411, g70263, g45528, g7308, g61570, g37058, g39615, maker-scaffold02115-augustus-gene-0.15, maker-scaffold25291-snap-gene-0.2, g18845, augustus_masked-scaffold06931-abinit-gene-0.2, g46499, maker-scaffold01267-augustus-gene-0.32, g26239, maker-scaffold02563-augustus-gene-0.16, g42468, augustus_masked-scaffold07276-abinit-gene-0.0, g43636, maker-scaffold08431-augustus-gene-0.10, g35313, maker-scaffold05341-snap-gene-0.20, g47233, g60216, augustus_masked-scaffold04108-abinit-gene-0.6,
maker-scaffold00703-augustus-gene-0.37, maker-scaffold19202-augustus-gene-0.3, augustus_masked-scaffold11857-abinit-gene-0.0, maker-scaffold03578-snap-gene-0.18, g4216, maker-scaffold01232-snap-gene-0.27, g20014, g58634, maker-scaffold05271-snap-gene-0.16, g69962, g1681, g31038, g13738, g77695, g63976, g4085, g46138, maker-scaffold02113-augustus-gene-0.18, g19258, g5506, maker-scaffold04049-augustus-gene-0.21, g31710, augustus_masked-scaffold00445-abinit-gene-0.0, g983, augustus_masked-scaffold23466-abinit-gene-0.0,
augustus_masked-scaffold00861-abinit-gene-0.10, maker-scaffold01877-augustus-gene-0.16, g24896, maker-scaffold05179-augustus-gene-0.16, g70274, g11615, g67533, g21079, g21008, g24692, g37745, g73591, g67767, g25349, maker-scaffold00124-snap-gene-0.32, g36717, g74668, augustus_masked-scaffold08309-abinit-gene-0.3, g33829, g8103, g1148, maker-scaffold08816-augustus-gene-0.11, g20882, maker-scaffold05373-augustus-gene-0.14, g11326,
g34076, g44716, g74680, g10429, g52689, g29434, g37460, g37821, augustus_masked-scaffold00433-abinit-gene-0.9, g44379, maker-scaffold02707-augustus-gene-0.23, maker-scaffold01583-snap-gene-0.20, augustus_masked-scaffold00880-abinit-gene-0.0, g30884, g162, maker-scaffold09760-augustus-gene-0.9, g62269, g62167, augustus_masked-scaffold05531-abinit-gene-0.1, snap_masked-scaffold03871-abinit-gene-0.13, g24343, maker-scaffold05694-snap-gene-0.22, snap_masked-scaffold07786-abinit-gene-0.8, maker-scaffold03574-augustus-gene-0.14, g28535,
augustus_masked-scaffold00937-abinit-gene-0.6, maker-scaffold19532-snap-gene-0.3, g32311, g48641, maker-scaffold03167-augustus-gene-0.18, g23979, augustus_masked-scaffold04170-abinit-gene-0.0, maker-scaffold02648-snap-gene-0.13, g21683, maker-scaffold09901-snap-gene-0.9, g25250, g38154, augustus_masked-scaffold19241-abinit-gene-0.0, augustus_masked-scaffold05466-abinit-gene-0.1, maker-scaffold11073-augustus-gene-0.7, maker-scaffold03688-snap-gene-0.21, maker-scaffold00146-augustus-gene-0.41, augustus_masked-scaffold03301-abinit-gene-0.5, g61144, g61029, g38216, augustus_masked-scaffold14918-abinit-gene-0.0, maker-scaffold01981-augustus-gene-0.26, maker-scaffold03887-augustus-gene-0.21, g51676,
maker-scaffold12323-augustus-gene-0.7, augustus_masked-scaffold02643-abinit-gene-0.11, g18120, g16648, g19755, augustus_masked-scaffold00911-abinit-gene-0.1, maker-scaffold14006-augustus-gene-0.3, maker-scaffold07881-augustus-gene-0.11, maker-scaffold00215-augustus-gene-0.33, maker-scaffold00412-augustus-gene-0.28, g11156, g22640, maker-scaffold10003-augustus-gene-0.12, g36946, augustus_masked-scaffold02163-abinit-gene-0.2, augustus_masked-scaffold09205-abinit-gene-0.0, g53596, g66162, g6626, g28935, g30702, g74512, maker-scaffold01782-snap-gene-0.29, augustus_masked-scaffold22211-abinit-gene-0.0, maker-scaffold00038-snap-gene-1.33,
augustus_masked-scaffold24624-abinit-gene-0.0, g33225, g28016, g22857, maker-scaffold00844-augustus-gene-0.27, g2136, g12001, maker-scaffold00121-snap-gene-0.27, g51060, maker-scaffold00165-snap-gene-0.29, g61079, maker-scaffold02654-augustus-gene-0.33, maker-scaffold01291-snap-gene-0.30, g51841, augustus_masked-scaffold07720-abinit-gene-0.0, g9361, maker-scaffold00751-augustus-gene-0.30, g3866, g35192, maker-scaffold01232-augustus-gene-0.22, g3861, augustus_masked-scaffold01748-abinit-gene-0.5, g28649, g32866, augustus_masked-scaffold23784-abinit-gene-0.0,
g17535, g56303, maker-scaffold01661-snap-gene-0.17, maker-scaffold03065-snap-gene-0.20, g37536, g6345, g24176, g71619, maker-scaffold10920-augustus-gene-0.9, maker-scaffold00427-augustus-gene-0.41, maker-scaffold02487-augustus-gene-0.19, g43861, g63969, maker-scaffold18602-augustus-gene-0.5, g2784, g36939, augustus_masked-scaffold01722-abinit-gene-0.1, g142, g11035, maker-scaffold00196-augustus-gene-1.25, g17675, g16394, g7861, snap_masked-scaffold05909-abinit-gene-0.10, g28534,
g11338, g60698, g47160, g57508, maker-scaffold09450-augustus-gene-0.11, maker-scaffold00289-augustus-gene-0.31, g7523, g41705, g27475, maker-scaffold07446-snap-gene-0.11, maker-scaffold16379-augustus-gene-0.2, g12101, maker-scaffold00478-augustus-gene-0.34, snap_masked-scaffold13902-abinit-gene-0.2, g22818, g10633, g21747, augustus_masked-scaffold04515-abinit-gene-0.2, maker-scaffold16190-augustus-gene-0.5, maker-scaffold01510-snap-gene-0.38, g44876, g6416, maker-scaffold00655-snap-gene-0.59, maker-scaffold01423-augustus-gene-0.29, g17883,
g39076, maker-scaffold01547-augustus-gene-0.28, g16428, g39971, g27316, g58621, maker-scaffold08166-augustus-gene-0.10, g51713, maker-scaffold28959-snap-gene-0.3, g50835, g11760, augustus_masked-scaffold00229-abinit-gene-0.15, g17839, maker-scaffold07336-augustus-gene-0.8, maker-scaffold03472-augustus-gene-0.14, maker-scaffold03333-augustus-gene-0.9, g69159, g12141, g48806, g18121, g5062, g23541, maker-scaffold01225-snap-gene-0.42, g55638, g23316,
g52848, maker-scaffold06325-snap-gene-0.8, maker-scaffold23470-snap-gene-0.3, snap_masked-scaffold01160-abinit-gene-0.27, g49439, augustus_masked-scaffold15592-abinit-gene-0.0, g49898, g75346, g78295, g9440, g40717, g47897, augustus_masked-scaffold05732-abinit-gene-0.0, g40130, g1198, maker-scaffold16790-augustus-gene-0.4, g21784, maker-scaffold00159-snap-gene-1.22, augustus_masked-scaffold06094-abinit-gene-0.0, g42000, augustus_masked-scaffold17750-abinit-gene-0.0, snap_masked-scaffold02197-abinit-gene-0.13, g5792, g38957, g48452,
g54931, g63809, snap_masked-scaffold02219-abinit-gene-0.16, g65236, g47123, maker-scaffold05226-snap-gene-0.14, augustus_masked-scaffold22418-abinit-gene-0.0, augustus_masked-scaffold01073-abinit-gene-0.5, g43465, maker-scaffold00092-snap-gene-1.45, g56652, g22752, snap_masked-scaffold01314-abinit-gene-0.13, maker-scaffold01011-snap-gene-0.46, g70002, g28940, g53274, g6572, g21581, g16329, maker-scaffold17259-snap-gene-0.5, g45074, g14238, maker-scaffold11233-snap-gene-0.10, maker-scaffold08097-augustus-gene-0.9,
maker-scaffold02230-snap-gene-0.22, g47875, g12040, g33000, g29074, augustus_masked-scaffold05998-abinit-gene-0.1, g15332, maker-scaffold12620-snap-gene-0.7, augustus_masked-scaffold09785-abinit-gene-0.2, g41174, g43645, maker-scaffold01501-augustus-gene-0.25, g55344, maker-scaffold00589-snap-gene-0.59, maker-scaffold00664-augustus-gene-0.31, g66299, maker-scaffold08244-snap-gene-0.19, maker-scaffold18685-augustus-gene-0.2, g52133, g64898, g29948, maker-scaffold07609-augustus-gene-0.7, g70590, g13732, g66802,
g18678, augustus_masked-scaffold03448-abinit-gene-0.0, g66188, maker-scaffold13388-augustus-gene-0.3, snap_masked-scaffold00877-abinit-gene-0.9, maker-scaffold06757-snap-gene-0.9, g29958, maker-scaffold05086-snap-gene-0.16, g29914, maker-scaffold00054-augustus-gene-1.45, g16959, maker-scaffold08451-snap-gene-0.11, g52112, g71957, augustus_masked-scaffold08397-abinit-gene-0.2, maker-scaffold04102-augustus-gene-0.30, g58215, g34233, g44312, augustus_masked-scaffold04018-abinit-gene-0.0, maker-scaffold00202-snap-gene-1.23, g25776, maker-scaffold07270-snap-gene-0.12, maker-scaffold21710-snap-gene-0.5, g14223,
g12579, augustus_masked-scaffold01390-abinit-gene-0.5, g54241, g13569, maker-scaffold01956-snap-gene-0.39, g79490, g34106, g55156, augustus_masked-scaffold01415-abinit-gene-0.5, snap_masked-scaffold00271-abinit-gene-0.29, g16532, g17492, g36959, maker-scaffold05358-augustus-gene-0.13, g58622, g62622, maker-scaffold14018-snap-gene-0.7, maker-scaffold00523-augustus-gene-0.25, augustus_masked-scaffold04082-abinit-gene-0.6, maker-scaffold04232-snap-gene-0.25, g57554, g15189, g67034, maker-scaffold09006-augustus-gene-0.9, g19818,
g16180, g8644, maker-scaffold16581-augustus-gene-0.4, g14836, g7606, g31775, maker-scaffold18963-snap-gene-0.5, maker-scaffold04860-snap-gene-0.6, maker-scaffold38747-snap-gene-0.2, maker-scaffold03098-augustus-gene-0.21, maker-scaffold00058-snap-gene-1.32, maker-scaffold06037-augustus-gene-0.13, g25622, augustus_masked-scaffold15255-abinit-gene-0.0, snap_masked-scaffold10683-abinit-gene-0.4, maker-scaffold00479-augustus-gene-0.34, augustus_masked-scaffold18601-abinit-gene-0.2, maker-scaffold01424-snap-gene-0.39, g39297, maker-scaffold01675-snap-gene-0.18, g3820, g11090, g48871, augustus_masked-scaffold05415-abinit-gene-0.2, g26455,
g38849, g22255, g78671, g65781, g25361, augustus_masked-scaffold12153-abinit-gene-0.0, maker-scaffold07693-augustus-gene-0.16, g62580, g36668, maker-scaffold12038-augustus-gene-0.8, augustus_masked-scaffold00008-abinit-gene-0.1, g22872, maker-scaffold02654-snap-gene-0.44, g73307, g53740, augustus_masked-scaffold02562-abinit-gene-0.1, g42586, g26886, g22940, g17801, g30895, maker-scaffold02873-augustus-gene-0.25, g19167, g63630, g52130,
maker-scaffold17517-augustus-gene-0.4, g35419, g68668, g22165, maker-scaffold03246-augustus-gene-0.17, g29513, g80317, g41188, snap_masked-scaffold00046-abinit-gene-0.19, g12122, g41602, g31092, g9399, g38348, g4359, g76867, maker-scaffold11910-augustus-gene-0.13, g55327, maker-scaffold01633-snap-gene-0.23, maker-scaffold03509-augustus-gene-0.23, maker-scaffold01579-augustus-gene-0.29, maker-scaffold06723-snap-gene-0.17, maker-scaffold01141-augustus-gene-0.27, maker-scaffold06695-snap-gene-0.15, g27773,
g41690, maker-scaffold10325-augustus-gene-0.4, augustus_masked-scaffold01772-abinit-gene-0.0, maker-scaffold00643-augustus-gene-0.33, maker-scaffold08705-augustus-gene-0.2, maker-scaffold03699-augustus-gene-0.9, g39670, maker-scaffold04318-snap-gene-0.17, g30115, g56893, g58379, g25634, g21174, g74259, g53317, maker-scaffold19179-snap-gene-0.5, g51322, g4764, augustus_masked-scaffold07510-abinit-gene-0.0, augustus_masked-scaffold00927-abinit-gene-0.5, maker-scaffold05068-snap-gene-0.11, maker-scaffold00230-augustus-gene-1.25, g74030, maker-scaffold00412-augustus-gene-1.24, g36732,
augustus_masked-scaffold05476-abinit-gene-0.4, g54072, g65584, g25673, maker-scaffold10627-augustus-gene-0.10, g75516, maker-scaffold04889-augustus-gene-0.25, maker-scaffold04229-snap-gene-0.8, g62870, g51516, g57024, g58507, g34890, g5090, maker-scaffold03761-snap-gene-0.21, g69571, augustus_masked-scaffold07069-abinit-gene-0.1, augustus_masked-scaffold02463-abinit-gene-0.5, g47032, g53337, augustus_masked-scaffold00325-abinit-gene-0.6, g13293, maker-scaffold00789-augustus-gene-0.36, augustus_masked-scaffold07861-abinit-gene-0.2, g5892,
maker-scaffold02305-snap-gene-0.41, g20658, maker-scaffold18586-snap-gene-0.7, g63160, maker-scaffold02301-augustus-gene-0.34, g29641, g18169, maker-scaffold00654-snap-gene-0.48, g26478, augustus_masked-scaffold00580-abinit-gene-0.7, g19513, g19438, g53468, g69236, maker-scaffold06689-augustus-gene-0.13, g35156, g14038, g38561, g55253, snap_masked-scaffold11158-abinit-gene-0.7, maker-scaffold26505-snap-gene-0.3, g5645, g37050, maker-scaffold01926-snap-gene-0.30, g16027,
g1280, g17737, augustus_masked-scaffold02931-abinit-gene-0.6, maker-scaffold07040-augustus-gene-0.11, maker-scaffold00525-snap-gene-0.37, maker-scaffold00766-augustus-gene-0.35, g51191, g64073, maker-scaffold02238-augustus-gene-0.21, g14444, g26313, maker-scaffold12950-augustus-gene-0.7, g8065, g44445, augustus_masked-scaffold01970-abinit-gene-0.14, g49492, g55599, maker-scaffold00960-snap-gene-0.41, g21477, g39240, maker-scaffold17189-augustus-gene-0.5, g32379, g40233, maker-scaffold17841-augustus-gene-0.7, augustus_masked-scaffold17924-abinit-gene-0.1,
g28318, g75434, g51955, maker-scaffold01030-augustus-gene-0.33, g15199, g41449, maker-scaffold09921-augustus-gene-0.10, maker-scaffold10189-snap-gene-0.8, g20621, g24420, g30526, g42642, g39994, g47277, g41785, augustus_masked-scaffold04236-abinit-gene-0.0, maker-scaffold05138-augustus-gene-0.11, g39508, augustus_masked-scaffold02171-abinit-gene-0.0, g7040, augustus_masked-scaffold00046-abinit-gene-0.9, g37170, maker-scaffold05750-snap-gene-0.18, g27010, augustus_masked-scaffold00195-abinit-gene-1.4,
g25601, g64067, g28309, snap_masked-scaffold14276-abinit-gene-0.3, g71718, maker-scaffold01287-augustus-gene-0.30, maker-scaffold06948-snap-gene-0.18, g35976, g29633, snap_masked-scaffold04413-abinit-gene-0.17, g26070, g46623, g34662, maker-scaffold01350-snap-gene-0.30, augustus_masked-scaffold13487-abinit-gene-0.0, maker-scaffold06173-augustus-gene-0.12, g5655, maker-scaffold01798-snap-gene-0.22, g52193, g28686, g31745, augustus_masked-scaffold01804-abinit-gene-0.5, g32993, g24840, maker-scaffold14867-augustus-gene-0.6,
g70681, g17467, maker-scaffold06977-snap-gene-0.8, maker-scaffold00289-augustus-gene-1.15, maker-scaffold01849-augustus-gene-0.30, maker-scaffold06056-snap-gene-0.21, snap_masked-scaffold04816-abinit-gene-0.13, g57549, maker-scaffold06925-snap-gene-0.10, augustus_masked-scaffold02167-abinit-gene-0.5, g47874, maker-scaffold04113-augustus-gene-0.9, maker-scaffold14581-augustus-gene-0.6, g60598, g51546, g4594, g3008, augustus_masked-scaffold06730-abinit-gene-0.1, g44507, g18250, augustus_masked-scaffold07162-abinit-gene-0.5, g2686, augustus_masked-scaffold06329-abinit-gene-0.1, g23895, snap_masked-scaffold01123-abinit-gene-0.20,
g69587, maker-scaffold16535-snap-gene-0.6, g6492, g5418, g53164, g30750, g80, maker-scaffold00530-augustus-gene-1.11, g30716, g55420, maker-scaffold00938-augustus-gene-0.32, g12147, g15192, g70899, g59236, g64849, maker-scaffold04459-snap-gene-0.26, g13527, g27494, g5035, maker-scaffold00404-augustus-gene-0.32, g10838, g51528, g53071, g11101,
g39979, g25679, augustus_masked-scaffold04045-abinit-gene-0.0, g34715, g39709, g16325, maker-scaffold38015-augustus-gene-0.2, snap_masked-scaffold00996-abinit-gene-0.23, augustus_masked-scaffold05753-abinit-gene-0.0, g2283, g64816, g71536, g9227, maker-scaffold01703-snap-gene-0.41, g567, g30891, g4742, g58742, g11687, g9198, g5865, maker-scaffold00612-augustus-gene-0.41, g10805, maker-scaffold02087-snap-gene-0.15, g2317,
g6424, maker-scaffold04807-augustus-gene-0.11, maker-scaffold08966-snap-gene-0.12, g50198, maker-scaffold03519-augustus-gene-0.17, augustus_masked-scaffold00264-abinit-gene-0.6, augustus_masked-scaffold00094-abinit-gene-0.4, g69174, g56613, g44577, g37634, maker-scaffold01741-augustus-gene-0.21, g23560, maker-scaffold04058-snap-gene-0.24, maker-scaffold06986-augustus-gene-0.12, maker-scaffold23305-snap-gene-0.2, g31270, g23913, maker-scaffold07340-augustus-gene-0.5, maker-scaffold06011-snap-gene-0.14, g12482, maker-scaffold05091-snap-gene-0.18, g28568, g61866, g65287,
g32954, augustus_masked-scaffold09801-abinit-gene-0.1, maker-scaffold05141-snap-gene-0.20, maker-scaffold12328-augustus-gene-0.5, augustus_masked-scaffold01960-abinit-gene-0.3, g43244, g34601, g58721, g61251, maker-scaffold00804-snap-gene-0.42, g60686, augustus_masked-scaffold07717-abinit-gene-0.1, maker-scaffold06854-augustus-gene-0.0, maker-scaffold04869-augustus-gene-0.17, snap_masked-scaffold11489-abinit-gene-0.2, g4968, g6714, g49695, maker-scaffold09460-augustus-gene-0.8, g10300, g38336, g61216, g9309, maker-scaffold05245-snap-gene-0.13, g17494
